Organism: Selaginella moellendorffii

Inferred computationally, by protein orthology, from the curated rice pathway; names of forms and residue numbers follow that pathway's proteins.

Steps (the source gives no order):

Reaction 1: (22alpha)-hydroxy-campest-4-en-3-one+NADPH->(22alpha)-hydroxy-5alpha-campestan-3-one+NADP+
Equation: (22alpha)-hydroxy-campest-4-en-3-one + NADPH + H+ -> (22alpha)-hydroxy-5alpha-campestan-3-one + NADP+
Compartment: cytosol
Enzyme or catalyst: 3-oxo-5-alpha-steroid 4-dehydrogenase, 3-oxo-5-alpha-steroid 4-dehydrogenase activity (EC 1.3.99.5)
Where:
  (22alpha)-hydroxy-campest-4-en-3-one = (22S)-22-hydroxycampest-4-en-3-one
  (22alpha)-hydroxy-5alpha-campestan-3-one = (5alpha,22S,24R)-22-hydroxyergostan-3-one
  3-oxo-5-alpha-steroid 4-dehydrogenase = any of Homologues of 3-oxo-5-alpha-steroid 4-dehydrogenase (LOC_OS01G63260.1), Homologues of 3-oxo-5-alpha-steroid 4-dehydrogenase (LOC_OS01G05670.1), Homologues of 3-oxo-5-alpha-steroid 4-dehydrogenase (LOC_OS04G48750.1), Homologues of 3-oxo-5-alpha-steroid 4-dehydrogenase (LOC_OS07G06800.1)
  Homologues of 3-oxo-5-alpha-steroid 4-dehydrogenase (LOC_OS01G63260.1) = any of DET2A-2, DET2B-1, DET2A-1, DET2B-2
  Homologues of 3-oxo-5-alpha-steroid 4-dehydrogenase (LOC_OS01G05670.1) = any of LOC9640269, LOC9631879
  Homologues of 3-oxo-5-alpha-steroid 4-dehydrogenase (LOC_OS04G48750.1) = any of LOC9632511, LOC9634716
  Homologues of 3-oxo-5-alpha-steroid 4-dehydrogenase (LOC_OS07G06800.1) = any of LOC9642213, LOC9637591, LOC9649581

Reaction 2: campest-4-en-3-one+NADPH->(5alpha)-campestan-3-one+NADP+
Equation: campest-4-en-3-one + NADPH + H+ -> (5alpha)-campestan-3-one + NADP+
Compartment: cytosol
Enzyme or catalyst: Homologues of 3-oxo-5-alpha-steroid 4-dehydrogenase (LOC_OS01G63260.1), oxidoreductase activity, acting on the CH-CH group of donors, NAD or NADP as acceptor (EC 1.3.1)

Members (11): DET2A-1, DET2A-2, DET2B-1, DET2B-2, LOC9631879, LOC9632511, LOC9634716, LOC9637591, LOC9640269, LOC9642213, LOC9649581

Pathway: Brassinosteroid biosynthesis II
Plant Reactome R-SMO-1119456; GO: brassinosteroid biosynthetic process (GO:0016132)

Parent pathway: Hormone signaling, transport, and metabolism